(R)-mevalonate degradation in Lysinibacillus odysseyi 34hs-1 = NBRC 100172

Class: Metabolic intermediate metabolism. Proteins placed by automatic annotation (unreviewed entries).

Sub-pathway: (S)-3-hydroxy-3-methylglutaryl-CoA from (R)-mevalonate
Step 1 of 1: hydroxymethylglutaryl-CoA reductase (EC 1.1.1.88). Genes: CD32_17920 (A0A0A3ID77)
  (R)-mevalonate + 2 NAD(+) + CoA = (3S)-3-hydroxy-3-methylglutaryl-CoA + 2 NADH + 2 H(+) [RHEA:14833]
